Purine nucleoside salvage in Syntrophotalea carbinolica DSM 2380

Class: Purine metabolism. Proteins placed by automatic annotation (unreviewed entries).

Other members. Genes: Pcar_2018 (Q3A2Z8)
